Tropane, piperidine and pyridine alkaloid biosynthesis - Typha angustifolia (narrow-leaf cattail)
KEGG pathway tang00960
Organism: Typha angustifolia (narrow-leaf cattail) (Eukaryotes > Plants > Monocots > Cattail family)
Genes are placed on KEGG's reference pathway by orthology. The organism may not use every step.
Only part of this genome's gene assignments is listed here.
Class: Metabolism > Biosynthesis of other secondary metabolites

Reactions
- Cadaverine => 5-Aminopentanal. Cadaverine + H2O + Oxygen <=> 5-Aminopentanal + Ammonia + Hydrogen peroxide (R06740, EC 1.4.3.21). Catalysed by primary-amine oxidase: 140763984.
- L-Phenylalanine <=> Phenylpyruvate. L-Phenylalanine + 2-Oxoglutarate <=> Phenylpyruvate + L-Glutamate (R00694, EC 2.6.1.1, 2.6.1.9). Catalysed by histidinol-phosphate aminotransferase: 140769007; aspartate aminotransferase, mitochondrial: 140766106; bifunctional aspartate aminotransferase and glutamate/aspartate-prephenate aminotransferase: 140773404.
- N-Methylputrescine => 1-Methylpyrrolinium. N-Methylputrescine + Oxygen + H+ <=> 1-Methylpyrrolinium + Hydrogen peroxide + Ammonia (R04027, EC 1.4.3.21). Catalysed by primary-amine oxidase: 140763984.
